Organism: Paramesorhizobium deserti. Proteins placed by automatic annotation (unreviewed entries).

Member: 3-hydroxyisobutyrate dehydrogenase (EC 1.1.1.31). Genes: ATN84_12980 (A0A135HUR5)
  3-hydroxy-2-methylpropanoate + NAD(+) = 2-methyl-3-oxopropanoate + NADH + H(+) [RHEA:17681]

Pathway: L-valine degradation (amino-acid degradation) in Paramesorhizobium deserti.
